A KEGG organism pathway
Organism: Leuconostoc lactis (Prokaryotes > Bacteria > Bacilli > Leuconostoc)
The steps and any description are KEGG's general ones. This genome's genes are matched to them by orthology.

Genes:
  BCR17_01380: uracil-DNA glycosylase [K03648; EC 3.2.2.27]
  BCR17_03235: A/G-specific adenine glycosylase [K03575; EC 3.2.2.31]
  BCR17_02490: DNA-formamidopyrimidine glycosylase [K10563; EC 3.2.2.23, 4.2.99.18]
  BCR17_05035: 3-methyladenine DNA glycosylase [K01246; EC 3.2.2.20]
  BCR17_01640: exodeoxyribonuclease III [K01142; EC 3.1.11.2]
  BCR17_06930: DNA polymerase I [K02335; EC 2.7.7.7]
  BCR17_06665: single-stranded-DNA-specific exonuclease RecJ [K07462; EC 3.1.-.-]
  ligA (BCR17_01795): DNA ligase (NAD(+)) LigA [K01972; EC 6.5.1.2]

The pathway described above: Base excision repair - Leuconostoc lactis
KEGG pathway llf03410
Class: Genetic Information Processing > Replication and repair
